Protein lipoylation via endogenous pathway in Bordetella pertussis 18323

Class: Protein modification. Proteins placed by automatic annotation (unreviewed entries).

Sub-pathway: protein N(6)-(lipoyl)lysine from octanoyl-[acyl-carrier-protein]
Step 1 of 2: lipoyl(octanoyl) transferase (EC 2.3.1.181). Genes: lipB (BN118_0177, A0A0T7CJB3)
  octanoyl-[ACP] + L-lysyl-[protein] = N(6)-octanoyl-L-lysyl-[protein] + holo-[ACP] + H(+) [RHEA:17665]
Step 2 of 2: lipoyl synthase (EC 2.8.1.8). Genes: lipA (BN118_0178, A0A0T7CJB4)
  [[Fe-S] cluster scaffold protein carrying a second [4Fe-4S](2+) cluster] + N(6)-octanoyl-L-lysyl-[protein] + 2 oxidized [2Fe-2S]-[ferredoxin] + 2 S-adenosyl-L-methionine + 4 H(+) = [[Fe-S] cluster scaffold protein] + N(6)-[(R)-dihydrolipoyl]-L-lysyl-[protein] + 4 Fe(3+) + 2 hydrogen sulfide + 2 5'-deoxyadenosine + 2 L-methionine + 2 reduced [2Fe-2S]-[ferredoxin] [RHEA:16585]
